pyridoxal 5'-phosphate salvage II (plants)

Organism: Zea mays M162W
Source: MaizeGDB_E2P2_M162W E2P2 pathway table (computationally predicted pathway/genome database)

Identifier: PWY-7204
Synonyms: vitamin B6 salvage (plants)
Pathway class: Vitamin B6 Biosynthesis
Evidence in the reference record: computational

Summary (from the reference record of this pathway):
Vitamin B6 is a group term for pyridoxal (PL), pyridoxine (PN), pyridoxamine (PM) and their 5'-phosphorylated derivatives pyridoxal 5'-phosphate (PLP), pyridoxine 5'-phosphate (PNP) and pyridoxamine 5'-phosphate (PMP) which are also referred to as vitamers. Plants, fungi and bacteria possess the biosynthetic capability to produce vitamin B6 via a de novo PLP biosynthesis [PMID 17822383] however auxotrophic organisms such as mammalians require the external uptake of the non-phosphorylated vitamers which are then being converted to PLP in the intracellular vitamin B6 salvage pathway [PMID 15483325]. Pyridoxal 5'-phosphate is considered the active form of vitamin B6 and is involved as essential cofactor in amino acid biosynthetic pathways [PMID 7840669] [PMID 11402193] [PMID 11344332] and a diversity of other enzymatic reactions [PMID 17512961] [PMID 19145213]. In plants, PLP is known as cofactor of various key enzymes which play a role in ethylene biosynthesis [PMID 10557240], chlorophyll and tetrapyrrole synthesis [PMID 12767809], de novo sphingolipid biosynthesis [PMID 11171191] and carbohydrate metabolism [PMID 6778873]. Moreover, vitamers have been shown to have antioxidant properties impeding the formation of reactive oxygen species (ROS) and are considered to be involved in stress response pathways [PMID 10687384] [PMID 17227548] [PMID 19903353] [PMID 19145213]. The vitamin B6 salvage pathway for plants is very similar to the bacterial variant (see pyridoxal 5'-phosphate salvage I). Three enzymes from plants catalyzing main reactions in the salvage pathway have been characterized so far. The non-phophorylated vitamers PL, PN, and PM are phosphorylated to PLP, PNP, and PMP through pyridoxal kinase(s). So far the phosphorylation of pyridoxal to pyridoxal 5'-phosphate has been demonstrated in wheat and Arabidopsis. Although not tested as substrates in these experiments it is expected that the pyridoxal kinase works likewise with pyridoxine and pyridoxamine [PMID 12244454] [PMID 15499907]. The reverse reactions catalyzed by phosphatases have been suggested based on homologues of microbial and animal genes that exist in plant genomes but no enzymes have been reported yet. The formed phosphorylated vitamers, i.e. pyridoxine 5'-phosphate and pyridoxamine 5'-phosphate are converted to pyridoxal 5'-phosphate by the catalytic action of pyridoxine/pyrimidine 5'-phosphate oxidases [PMID 17224143] [PMID 7138019]. In addition, a pyridoxal reductase from Arabidopsis has been purified that catalyzes the NADPH-dependent reduction of pyridoxal to pyridoxine [PMID 21533842]. Hence, it appears that plants, with the vitamin B6 salvage pathway, maintain pools of the various vitamers and possess the ability to generate and recycle non-phosphorylated and phosphorylated forms which upon demand generate the active vitamin B6 pyridoxal 5'-phosphate.

Reaction steps:
1. pyridoxine 5'-phosphate + H2O => pyridoxine + phosphate (EC 3.1.3.74; RXN-14181; location: periplasm (sensu Gram-negative Bacteria))
   enzyme: pyridoxal phosphatase, encoded by Zm00033ab013110, Zm00033ab039390, Zm00033ab056940, Zm00033ab066590, Zm00033ab348390, Zm00033ab363040, Zm00033ab383770, Zm00033ab420630
   follows step 2
2. ATP + pyridoxine => H+ + ADP + pyridoxine 5'-phosphate (EC 2.7.1.35; PNKIN-RXN)
   enzyme: pyridoxal kinase, encoded by Zm00033ab142720
   follows step 3, 4
3. dioxygen + pyridoxine 5'-phosphate => hydrogen peroxide + pyridoxal 5'-phosphate (EC 1.4.3.5; PNPOXI-RXN)
   enzyme: pyridoxal 5'-phosphate synthase, encoded by Zm00033ab001250, Zm00033ab028850
   follows step 4, 5
4. H+ + NADPH + pyridoxal <=> NADP+ + pyridoxine (EC 1.1.1.65; PYRIDOXINE-4-DEHYDROGENASE-RXN)
   enzyme: pyridoxine 4-dehydrogenase, encoded by Zm00033ab081710, Zm00033ab101220, Zm00033ab123650, Zm00033ab232960
   follows step 5
5. pyridoxal + ATP => pyridoxal 5'-phosphate + H+ + ADP (EC 2.7.1.35; PYRIDOXKIN-RXN)
   no enzyme is linked to this step in the database
   follows step 9, 3
6. pyridoxamine 5'-phosphate + H2O => pyridoxamine + phosphate (EC 3.1.3.74; RXN-14046)
   no enzyme is linked to this step in the database
   follows step 8, 7
7. ATP + pyridoxamine => H+ + ADP + pyridoxamine 5'-phosphate (EC 2.7.1.35; PYRAMKIN-RXN)
   no enzyme is linked to this step in the database
   follows step 8
8. dioxygen + H2O + pyridoxamine 5'-phosphate => ammonium + hydrogen peroxide + pyridoxal 5'-phosphate (EC 1.4.3.5; PMPOXI-RXN)
   no enzyme is linked to this step in the database
   follows step 6
9. pyridoxal 5'-phosphate + H2O => pyridoxal + phosphate (EC 3.1.3.74; 3.1.3.74-RXN; location: periplasm (sensu Gram-negative Bacteria), cytosol)
   no enzyme is linked to this step in the database
   follows step 5, 3

Genes (15): Zm00033ab013110, Zm00033ab039390, Zm00033ab056940, Zm00033ab066590, Zm00033ab348390, Zm00033ab363040, Zm00033ab383770, Zm00033ab420630, Zm00033ab142720, Zm00033ab001250, Zm00033ab028850, Zm00033ab081710, Zm00033ab101220, Zm00033ab123650, Zm00033ab232960
